Solute transport > carrier-mediated transport > VIT family
Gossypium hirsutum, MapMan bin assignment (PLAZA 5.0)

Identifier: 24.2.12
Parent bin: Solute transport > carrier-mediated transport
Child terms with annotated genes: Solute transport > carrier-mediated transport > VIT family > metal cation transporter (VIT) (4); Solute transport > carrier-mediated transport > VIT family > metal cation transporter (MEB) (2); Solute transport > carrier-mediated transport > VIT family > iron cation transporter (VTL) (16)

Solute transport > carrier-mediated transport > VIT family > metal cation transporter (VIT) (4):
Gohir.A08G129000, Gohir.A13G027600, Gohir.D08G150200, Gohir.D13G026400

Solute transport > carrier-mediated transport > VIT family > metal cation transporter (MEB) (2):
- Gohir.A12G244200
- Gohir.D12G245100

Solute transport > carrier-mediated transport > VIT family > iron cation transporter (VTL) (16):
Gohir.D04G153100, Gohir.D03G093350, Gohir.D04G153000, Gohir.D01G011600, Gohir.D10G088700, Gohir.A04G112100, Gohir.D05G244200, Gohir.A04G112084, Gohir.D04G152900, Gohir.D04G153200, Gohir.A04G112200, Gohir.A01G011000, Gohir.A10G099500, Gohir.A04G112072, Gohir.A03G066900, Gohir.A05G242700
